Citrate cycle (TCA cycle) - Cellvibrio japonicus
KEGG pathway cja00020
Organism: Cellvibrio japonicus (Prokaryotes > Bacteria > other Gammaproteobacteria > Cellvibrio)
Projected from a reference pathway through KEGG orthologs, so not all of it need apply to this organism.
Class: Metabolism > Carbohydrate metabolism

The citrate cycle (TCA cycle, Krebs cycle) is an important aerobic pathway for the final steps of the oxidation of carbohydrates and fatty acids. The cycle starts with acetyl-CoA, the activated form of acetate, derived from glycolysis and pyruvate oxidation for carbohydrates and from beta oxidation of fatty acids. The two-carbon acetyl group in acetyl-CoA is transferred to the four-carbon compound of oxaloacetate to form the six-carbon compound of citrate. In a series of reactions two carbons in citrate are oxidized to CO2 and the reaction pathway supplies NADH for use in the oxidative phosphorylation and other metabolic processes. The pathway also supplies important precursor metabolites including 2-oxoglutarate. At the end of the cycle the remaining four-carbon part is transformed back to oxaloacetate. According to the genome sequence data, many organisms seem to lack genes for the full cycle, but contain genes for specific segments.

Citrate cycle (TCA cycle, Krebs cycle) (module M00009, complete in this genome):
1. Acetyl-CoA + Oxaloacetate <=> Citrate. Citrate + CoA <=> Acetyl-CoA + H2O + Oxaloacetate (R00351, EC 2.3.3.1). Catalysed by citrate synthase: CJA_0756, gltA (CJA_1499).
2. Citrate <=> Isocitrate. Citrate <=> cis-Aconitate + H2O (R01325, EC 4.2.1.3). Catalysed by aconitate hydratase 2 / 2-methylisocitrate dehydratase: acnB (CJA_2001). Then: Isocitrate <=> cis-Aconitate + H2O (R01900, EC 4.2.1.3). Catalysed by aconitate hydratase 2 / 2-methylisocitrate dehydratase: acnB. Alternatively: Citrate <=> Isocitrate (R01324, EC 4.2.1.3). Catalysed by aconitate hydratase 2 / 2-methylisocitrate dehydratase: acnB.
3. Isocitrate => 2-Oxoglutarate. Isocitrate + NADP+ <=> Oxalosuccinate + NADPH + H+ (R01899, EC 1.1.1.42). Catalysed by isocitrate dehydrogenase: CJA_2571. Then: Oxalosuccinate <=> 2-Oxoglutarate + CO2 (R00268, EC 1.1.1.42). Catalysed by isocitrate dehydrogenase: CJA_2571. Alternatively: Isocitrate + NADP+ <=> 2-Oxoglutarate + CO2 + NADPH + H+ (R00267, EC 1.1.1.42). Catalysed by isocitrate dehydrogenase: CJA_2571.
4. 2-Oxoglutarate + Enzyme N6-(lipoyl)lysine => [Dihydrolipoyllysine-residue succinyltransferase] S-succinyldihydrolipoyllysine. 2-Oxoglutarate + Thiamin diphosphate <=> 3-Carboxy-1-hydroxypropyl-ThPP + CO2 (R00621, EC 1.2.4.2). Catalysed by 2-oxoglutarate dehydrogenase E1 component: sucA (CJA_1505). Then: 3-Carboxy-1-hydroxypropyl-ThPP + Enzyme N6-(lipoyl)lysine <=> [Dihydrolipoyllysine-residue succinyltransferase] S-succinyldihydrolipoyllysine + Thiamin diphosphate (R03316, EC 1.2.4.2). Catalysed by 2-oxoglutarate dehydrogenase E1 component: sucA. Alternatively: 2-Oxoglutarate + Enzyme N6-(lipoyl)lysine <=> [Dihydrolipoyllysine-residue succinyltransferase] S-succinyldihydrolipoyllysine + CO2 (R01700, EC 1.2.4.2). Catalysed by 2-oxoglutarate dehydrogenase E1 component: sucA.
5. [Dihydrolipoyllysine-residue succinyltransferase] S-succinyldihydrolipoyllysine <=> Succinyl-CoA + Enzyme N6-(dihydrolipoyl)lysine. Succinyl-CoA + Enzyme N6-(dihydrolipoyl)lysine <=> CoA + [Dihydrolipoyllysine-residue succinyltransferase] S-succinyldihydrolipoyllysine (R02570, EC 2.3.1.61). Catalysed by 2-oxoglutarate dehydrogenase E2 component (dihydrolipoamide succinyltransferase): sucB (CJA_1506).
6. Enzyme N6-(dihydrolipoyl)lysine <=> Enzyme N6-(lipoyl)lysine. Enzyme N6-(dihydrolipoyl)lysine + NAD+ <=> Enzyme N6-(lipoyl)lysine + NADH + H+ (R07618, EC 1.8.1.4). Catalysed by dihydrolipoyl dehydrogenase: CJA_1507, CJA_3573.
7. Succinyl-CoA <=> Succinate. ATP + Succinate + CoA <=> ADP + Orthophosphate + Succinyl-CoA (R00405, EC 6.2.1.5). Catalysed by succinyl-CoA synthetase alpha subunit: CJA_1510; succinyl-CoA synthetase beta subunit: sucC (CJA_1508).
8. Succinate <=> Fumarate. Quinone + Succinate <=> Hydroquinone + Fumarate (R02164, EC 1.3.5.1). Catalysed by succinate dehydrogenase flavoprotein subunit: sdhA (CJA_1503); succinate dehydrogenase iron-sulfur subunit: sdhB (CJA_1504); succinate dehydrogenase cytochrome b subunit: CJA_1501; succinate dehydrogenase membrane anchor subunit: CJA_1502.
9. Fumarate <=> (S)-Malate. (S)-Malate <=> Fumarate + H2O (R01082, EC 4.2.1.2). Catalysed by fumarate hydratase, class I: CJA_2642; fumarate hydratase, class II: fumC (CJA_2300).
10. (S)-Malate <=> Oxaloacetate. (S)-Malate + NAD+ <=> Oxaloacetate + NADH + H+ (R00342, EC 1.1.1.37). Catalysed by malate dehydrogenase: mdh (CJA_1983).

Pyruvate oxidation, pyruvate => acetyl-CoA (module M00307, complete in this genome):
1. Pyruvate + Thiamin diphosphate => 2-(alpha-Hydroxyethyl)thiamine diphosphate. Pyruvate + Thiamin diphosphate <=> 2-(alpha-Hydroxyethyl)thiamine diphosphate + CO2 (R00014, EC 1.2.4.1). Catalysed by pyruvate dehydrogenase E1 component: aceE (CJA_1336).
2. 2-(alpha-Hydroxyethyl)thiamine diphosphate + Enzyme N6-(lipoyl)lysine <=> [Dihydrolipoyllysine-residue acetyltransferase] S-acetyldihydrolipoyllysine + Thiamin diphosphate (R03270, EC 1.2.4.1). Catalysed by pyruvate dehydrogenase E1 component: aceE.
3. [Dihydrolipoyllysine-residue acetyltransferase] S-acetyldihydrolipoyllysine <=> Acetyl-CoA + Enzyme N6-(dihydrolipoyl)lysine. Acetyl-CoA + Enzyme N6-(dihydrolipoyl)lysine <=> CoA + [Dihydrolipoyllysine-residue acetyltransferase] S-acetyldihydrolipoyllysine (R02569, EC 2.3.1.12). Catalysed by pyruvate dehydrogenase E2 component (dihydrolipoyllysine-residue acetyltransferase): gt4H (CJA_1337).
  Alternative to steps 1-3: Pyruvate => Acetyl-CoA. Pyruvate + CoA + NAD+ <=> Acetyl-CoA + CO2 + NADH + H+ (R00209, EC 1.2.1.104). Catalysed by pyruvate dehydrogenase E1 component: aceE; dihydrolipoyl dehydrogenase: CJA_1507, CJA_3573; pyruvate dehydrogenase E2 component (dihydrolipoyllysine-residue acetyltransferase): gt4H.
4. Enzyme N6-(dihydrolipoyl)lysine <=> Enzyme N6-(lipoyl)lysine. Reaction R07618 (CJA_1507, CJA_3573), as in step 6 of module M00009.

Compounds on the reference map, across all species:
Pyruvate; Acetyl-CoA; 2-Oxoglutarate; Oxaloacetate; Succinate; Thiamin diphosphate; Phosphoenolpyruvate; Succinyl-CoA; Fumarate; (S)-Malate; Citrate; Isocitrate; cis-Aconitate; 2-(alpha-Hydroxyethyl)thiamine diphosphate; Oxalosuccinate; 3-Carboxy-1-hydroxypropyl-ThPP; Enzyme N6-(lipoyl)lysine; Enzyme N6-(dihydrolipoyl)lysine; [Dihydrolipoyllysine-residue succinyltransferase] S-succinyldihydrolipoyllysine; [Dihydrolipoyllysine-residue acetyltransferase] S-acetyldihydrolipoyllysine

Modules complete in this genome:
  Citrate cycle, first carbon oxidation, oxaloacetate => 2-oxoglutarate (M00010)
  Citrate cycle, second carbon oxidation, 2-oxoglutarate => oxaloacetate (M00011)
  Citrate cycle (TCA cycle, Krebs cycle) (M00009)
  Pyruvate oxidation, pyruvate => acetyl-CoA (M00307)

Related pathways:
  Glycolysis / Gluconeogenesis; Ascorbate and aldarate metabolism; Fatty acid biosynthesis; Fatty acid degradation; Oxidative phosphorylation; Arginine biosynthesis; Alanine, aspartate and glutamate metabolism; Valine, leucine and isoleucine degradation; Tyrosine metabolism; D-Amino acid metabolism; Glyoxylate and dicarboxylate metabolism
